Adenosylcobalamin biosynthesis in Streptomyces aquilus

Class: Cofactor biosynthesis. Proteins placed by automatic annotation (unreviewed entries).

Sub-pathway: cob(II)yrinate a,c-diamide from precorrin-2 (aerobic route)
Step 9 of 10: hydrogenobyrinic acid a,c-diamide synthase (glutamine-hydrolyzing) (EC 6.3.5.9). Genes: cobB (EJC51_12385, A0A3S9HXP4)
  hydrogenobyrinate + 2 L-glutamine + 2 ATP + 2 H2O = hydrogenobyrinate a,c-diamide + 2 L-glutamate + 2 ADP + 2 phosphate + 2 H(+) [RHEA:12544]

Sub-pathway: adenosylcobalamin from cob(II)yrinate a,c-diamide
Step 2 of 7: corrinoid adenosyltransferase (EC 2.5.1.17). Genes: EJC51_32910 (A0A3Q9C4D8)
  2 cob(II)yrinate a,c diamide + reduced [electron-transfer flavoprotein] + 2 ATP = 2 adenosylcob(III)yrinate a,c-diamide + 2 triphosphate + oxidized [electron-transfer flavoprotein] + 3 H(+) [RHEA:11528]
  2 cob(II)alamin + reduced [electron-transfer flavoprotein] + 2 ATP = 2 adenosylcob(III)alamin + 2 triphosphate + oxidized [electron-transfer flavoprotein] + 3 H(+) [RHEA:28671]
Step 5 of 7: adenosylcobinamide-phosphate guanylyltransferase (EC 2.7.7.62); adenosylcobinamide kinase (EC 2.7.1.156). Genes: EJC51_14505 (A0A3S9HYR2)
  adenosylcob(III)inamide phosphate + GTP + H(+) = adenosylcob(III)inamide-GDP + diphosphate [RHEA:22712]
  adenosylcob(III)inamide + GTP = adenosylcob(III)inamide phosphate + GDP + H(+) [RHEA:15765]
  adenosylcob(III)inamide + ATP = adenosylcob(III)inamide phosphate + ADP + H(+) [RHEA:15769]
Step 7 of 7: adenosylcobinamide-GDP ribazoletransferase (EC 2.7.8.26). Genes: cobS (EJC51_14535, A0A3S9HYP7)
  alpha-ribazole 5'-phosphate + adenosylcob(III)inamide-GDP = adenosylcob(III)alamin 5'-phosphate + GMP + H(+) [RHEA:23560]
  alpha-ribazole + adenosylcob(III)inamide-GDP = adenosylcob(III)alamin + GMP + H(+) [RHEA:16049]

Not placed at a step:
Other members. Genes: cbiE (EJC51_10395, A0A3Q9BX86), EJC51_12415 (A0A3Q9BXK8), cobJ (EJC51_12410, A0A3Q9BXR8), cbiE (EJC51_12405, A0A3Q9C105), EJC51_39835 (A0A3Q9C4P3), cobQ (EJC51_12365, A0A3S9HXJ7), cobD (EJC51_12360, A0A3S9HXK1), cobI (EJC51_12390, A0A3S9HXM5)
